flavin biosynthesis III (fungi) in Chlorella ohadii
Subsystem of Chlorella Ohadii GEM (fayazsoleymani/c_ohadii_GEM), a genome-scale metabolic model of Chlorella ohadii. It holds 6 reactions and 12 genes.
The model file names no subsystems; reactions are grouped by the subsystem or pathway that their identifiers have in BiGG, VMH, KEGG or MetaCyc, so a group may be only a fragment of its pathway.

1. adenosine kinase, EC 2.7.1.20
   adenosine [cytoplasm] + ATP [cytoplasm] + 8.89427e-05 prot_KAI7838863.1 [0] -> AMP [cytoplasm] + H+ [cytoplasm] + ADP [cytoplasm]
   Genes: KAI7844663.1
   KEGG R00185

2. Man9GlcNAc2 1,2-alpha-mannosidase, EC 3.2.1.113
   Man9GlcNAc2-proteins [cytoplasm] + 4 H2O [cytoplasm] -> pmet_RXN-18911 [0]
   Genes: KAI7835449.1 or KAI7837180.1

3. 3,4-dihydroxy-2-butanone 4-phosphate synthase;3,4 dihydroxy-2-butanone-4-phosphate synthase;3,4-dihydroxy-2-butanone-4-phosphate synthase, EC 4.1.99.12
   D-ribulose 5-phosphate [cytoplasm] + 1.1414e-05 prot_KAI7838688.1 [0] -> formate [cytoplasm] + H+ [cytoplasm] + 1-deoxy-L-glycero-tetrulose 4-phosphate [cytoplasm]
   Genes: KAI7846080.1
   KEGG R07281

4. [protein]-Nomega,N'omega-dimethyl-L-arginine demethylase
   2 2-oxoglutarate [cytoplasm] + 2 oxygen [cytoplasm] + Protein-N-Nprime-omega-dimethyl-arginine [cytoplasm] -> pmet_RXN-20595 [0]
   Genes: KAI7836381.1 or KAI7836713.1 or KAI7841865.1

5. 6-methylsalicylate synthase, EC 2.3.1.165
   acetyl-CoA [cytoplasm] + 3 malonyl-CoA [cytoplasm] + NADPH [cytoplasm] + 3 H+ [cytoplasm] -> pmet_2.3.1.165-RXN [0]
   Genes: (KAI7839836.1 and KAI7841988.1 and KAI7841989.1) or KAI7844434.1
   KEGG R07253

6. solanesyl diphosphate synthase, EC 2.5.1.84
   7 isopentenyl diphosphate [chloroplast] + geranyl diphosphate [chloroplast] + 0.000134097 prot_KAI7846072.1 [0] -> all-trans-nonaprenyl diphosphate [chloroplast] + 7 diphosphate [chloroplast]
   Genes: KAI7837450.1
   KEGG R09250